Pathway: Bacterial chemotaxis - Ensifer canadensis
KEGG pathway ecaa02030
Organism: Ensifer canadensis (Prokaryotes > Bacteria > Alphaproteobacteria > Ensifer)
The steps and any description are KEGG's general ones. This genome's genes are matched to them by orthology.
Class: Cellular Processes > Cell motility

Chemotaxis is the process by which cells sense chemical gradients in their environment and then move towards more favorable conditions. In chemotaxis, events at the receptors control autophosphorylation of the CheA histidine kinase, and the phosphohistidine is the substrate for the response regulator CheY, which catalyzes the transfer of the phosphoryl group to a conserved aspartate. The resulting CheY-P can interact with the switch mechanism in the motor. This interaction causes a change in behavior, such as in direction or speed of rotation of flagella.

## Interactions and regulation (reference wiring, genes placed by orthology)
  J3R84_01355 [cheA] activates J3R84_01350 [cheY]/J3R84_01375 [cheY]/J3R84_14560 [cheY] and J3R84_01370 [cheB] by phosphorylation.
  J3R84_01370 [cheB] activates and inhibits mcpU group (mcpU, J3R84_00280 [mcp], J3R84_00450 [mcp], J3R84_01340 [mcp], J3R84_01740 [mcp], J3R84_02615 [mcp], J3R84_04935 [mcp], J3R84_08435 [mcp], J3R84_10955 [mcp], J3R84_11295 [mcp], J3R84_16280 [mcp], J3R84_18015 [mcp], J3R84_21930 [mcp], J3R84_29740 [mcp], J3R84_37665 [mcp]) by demethylation.
  mcpU group activates the complex of J3R84_01360 [cheW]/J3R84_10950 [cheW]/J3R84_16275 [cheW] + J3R84_01355 [cheA].
  J3R84_01350 [cheY]/J3R84_01375 [cheY]/J3R84_14560 [cheY] acts indirectly on the complex of fliN/J3R84_24720 [fliN] + J3R84_01425 [fliM] + fliG.
  The complex of fliN/J3R84_24720 [fliN] + J3R84_01425 [fliM] + fliG acts indirectly on the complex of motA + J3R84_01535 [motB].
  cheD activates mcpU group.
  cheR activates and inhibits mcpU group by methylation.
  fliN/J3R84_24720 [fliN] inhibits J3R84_01350 [cheY]/J3R84_01375 [cheY]/J3R84_14560 [cheY] by dephosphorylation.
  D-Ribose activates J3R84_10690 [rbsB] group (J3R84_10690 [rbsB], J3R84_10755 [rbsB], J3R84_17790 [rbsB], J3R84_20975 [rbsB], J3R84_21710 [rbsB], J3R84_21840 [rbsB], J3R84_21980 [rbsB], J3R84_31535 [rbsB], J3R84_34920 [rbsB], J3R84_36310 [rbsB]).
  Dipeptide activates J3R84_01885 [dppA]/J3R84_27225 [dppA]/J3R84_32735 [dppA].

## Genes
  J3R84_00280: methyl-accepting chemotaxis protein [K03406]
  J3R84_00450: HAMP domain-containing protein [K03406]
  J3R84_01340: globin-coupled sensor protein [K03406]
  J3R84_01740: HAMP domain-containing protein [K03406]
  mcpU (J3R84_02610): methyl-accepting chemotaxis protein McpU [K03406]
  J3R84_02615: HAMP domain-containing protein [K03406]
  J3R84_04935: MCP four helix bundle domain-containing protein [K03406]
  J3R84_08435: methyl-accepting chemotaxis protein [K03406]
  J3R84_10955: methyl-accepting chemotaxis protein [K03406]
  J3R84_11295: globin-coupled sensor protein [K03406]
  J3R84_16280: PAS domain-containing methyl-accepting chemotaxis protein [K03406]
  J3R84_18015: MCP four helix bundle domain-containing protein [K03406]
  J3R84_21930: HAMP domain-containing protein [K03406]
  J3R84_29740: methyl-accepting chemotaxis protein [K03406]
  J3R84_37665: methyl-accepting chemotaxis protein [K03406]
  J3R84_10690: sugar ABC transporter substrate-binding protein [K10439]
  J3R84_10755: sugar ABC transporter substrate-binding protein [K10439]
  J3R84_17790: ABC transporter substrate-binding protein [K10439]
  J3R84_20975: substrate-binding domain-containing protein [K10439]
  J3R84_21710: substrate-binding domain-containing protein [K10439]
  J3R84_21840: substrate-binding domain-containing protein [K10439]
  J3R84_21980: ABC transporter substrate-binding protein [K10439]
  J3R84_31535: ABC transporter substrate-binding protein [K10439]
  J3R84_34920: ABC transporter substrate-binding protein [K10439]
  J3R84_36310: sugar-binding protein [K10439]
  J3R84_01885: ABC transporter substrate-binding protein [K12368]
  J3R84_27225: ABC transporter substrate-binding protein [K12368]
  J3R84_32735: ABC transporter substrate-binding protein [K12368]
  J3R84_01355: chemotaxis protein CheA [K03407; EC 2.7.13.3]
  J3R84_01360: chemotaxis protein CheW [K03408]
  J3R84_10950: chemotaxis protein CheW [K03408]
  J3R84_16275: chemotaxis protein CheW [K03408]
  J3R84_01350: response regulator [K03413]
  J3R84_01375: response regulator [K03413]
  J3R84_14560: response regulator [K03413]
  J3R84_01370: chemotaxis response regulator protein-glutamate methylesterase [K03412; EC 3.1.1.61, 3.5.1.44]
  cheD (J3R84_01380): chemoreceptor glutamine deamidase CheD [K03411; EC 3.5.1.44]
  cheR (J3R84_01365): protein-glutamate O-methyltransferase CheR [K00575; EC 2.1.1.80]
  fliG (J3R84_01415): flagellar motor switch protein FliG [K02410]
  J3R84_01425: FliM/FliN family flagellar motor switch protein [K02416]
  fliN (J3R84_01420): flagellar motor switch protein FliN [K02417]
  J3R84_24720: FliM/FliN family flagellar motor switch protein [K02417]
  motA (J3R84_01430): flagellar motor stator protein MotA [K02556]
  J3R84_01535: MotB family protein [K02557]
